Pathway: Carbon fixation pathways in prokaryotes - Acidithiobacillus ferriphilus
KEGG pathway afp00720
Organism: Acidithiobacillus ferriphilus (Prokaryotes > Bacteria > other Pseudomonadota > Acidithiobacillus)
Derived from the reference map by orthology, which does not show that the pathway is active here.
Class: Metabolism > Energy metabolism

## Phosphate acetyltransferase-acetate kinase pathway, acetyl-CoA => acetate (module M00579, complete in this genome)
1. Acetyl-CoA <=> Acetyl phosphate. Acetyl-CoA + Orthophosphate <=> CoA + Acetyl phosphate (R00230, EC 2.3.1.8). Catalysed by phosphate acetyltransferase: K1Y48_10475.
2. Acetyl phosphate <=> Acetate. ATP + Acetate <=> ADP + Acetyl phosphate (R00315, EC 2.7.2.1). Catalysed by acetate kinase: K1Y48_10485.

## Further reactions
  Acetyl-CoA => Malonyl-CoA. ATP + Acetyl-CoA + HCO3- <=> ADP + Orthophosphate + Malonyl-CoA (R00742, EC 6.4.1.2). Catalysed by acetyl-CoA carboxylase, biotin carboxylase subunit: accC (K1Y48_07285); acetyl-CoA carboxylase carboxyl transferase subunit alpha: K1Y48_00315; acetyl-CoA carboxylase carboxyl transferase subunit beta: accD (K1Y48_00515); acetyl-CoA carboxylase biotin carboxyl carrier protein: accB (K1Y48_07290).
  Fumarate <=> (S)-Malate. (S)-Malate <=> Fumarate + H2O (R01082, EC 4.2.1.2). Catalysed by fumarate hydratase, class II: fumC (K1Y48_02740).
  Pyruvate => Phosphoenolpyruvate. ATP + Pyruvate + H2O <=> AMP + Phosphoenolpyruvate + Orthophosphate (R00199, EC 2.7.9.2). Catalysed by pyruvate, water dikinase: ppsA (K1Y48_10505).
  Phosphoenolpyruvate => Oxaloacetate. Orthophosphate + Oxaloacetate <=> H2O + Phosphoenolpyruvate + CO2 (R00345, EC 4.1.1.31). Catalysed by phosphoenolpyruvate carboxylase: ppc (K1Y48_12365).
  Succinate => Succinyl-CoA. ATP + Succinate + CoA <=> ADP + Orthophosphate + Succinyl-CoA (R00405, EC 6.2.1.5). Catalysed by succinyl-CoA synthetase alpha subunit: sucD (K1Y48_02575); succinyl-CoA synthetase beta subunit: sucC (K1Y48_02585).
  2-Oxoglutarate => Isocitrate. Isocitrate + NADP+ <=> 2-Oxoglutarate + CO2 + NADPH + H+ (R00267, EC 1.1.1.42). Catalysed by isocitrate dehydrogenase: icd (K1Y48_02590).
  Isocitrate => cis-Aconitate. Isocitrate <=> cis-Aconitate + H2O (R01900, EC 4.2.1.3). Catalysed by aconitate hydratase A / 2-methylisocitrate dehydratase: K1Y48_02595.
  cis-Aconitate => Citrate. Citrate <=> cis-Aconitate + H2O (R01325, EC 4.2.1.3). Catalysed by aconitate hydratase A / 2-methylisocitrate dehydratase: K1Y48_02595.
  10-Formyltetrahydrofolate => 5,10-Methenyltetrahydrofolate. 5,10-Methenyltetrahydrofolate + H2O <=> 10-Formyltetrahydrofolate + H+ (R01655, EC 3.5.4.9). Catalysed by methylenetetrahydrofolate dehydrogenase (NADP+) / methenyltetrahydrofolate cyclohydrolase: folD (K1Y48_09890), folD (K1Y48_12395).
  5,10-Methenyltetrahydrofolate => 5,10-Methylenetetrahydrofolate. 5,10-Methylenetetrahydrofolate + NADP+ <=> 5,10-Methenyltetrahydrofolate + NADPH (R01220, EC 1.5.1.5). Catalysed by methylenetetrahydrofolate dehydrogenase (NADP+) / methenyltetrahydrofolate cyclohydrolase: folD.
  5,10-Methylenetetrahydrofolate => 5-Methyltetrahydrofolate. 5-Methyltetrahydrofolate + NAD+ <=> 5,10-Methylenetetrahydrofolate + NADH + H+ (R07168, EC 1.5.1.54). Catalysed by methylenetetrahydrofolate reductase (NADH): metF (K1Y48_08785).
  Acetate => Acetyl-CoA. ATP + Acetate + CoA <=> AMP + Diphosphate + Acetyl-CoA (R00235, EC 6.2.1.1). Catalysed by acetyl-CoA synthetase: acs (K1Y48_11225).

## Modules complete in this genome
  Phosphate acetyltransferase-acetate kinase pathway, acetyl-CoA => acetate (M00579)
